Organism: Mus musculus (translated from human by orthology)

Regulation collected from pathway and interaction resources:
1. Ar (Androgen receptor) regulates transcription of [this gene product] [HTRIdb; PMID 20610535]
2. Esr1 (Estrogen receptor) regulates transcription of [this gene product] [HTRIdb; PMID 18414489]
3. Foxp3 (Forkhead box protein P3) regulates transcription of [this gene product] [HTRIdb; PMID 20554955]

Target: Coq4
Identifier: Q8BGB8
Protein name: Ubiquinone biosynthesis protein COQ4 homolog, mitochondrial